Organism: Levilactobacillus acidifarinae DSM 19394 = JCM 15949. Proteins placed by automatic annotation (unreviewed entries).

Sub-pathway: (S)-3-hydroxy-3-methylglutaryl-CoA from (R)-mevalonate
Step 1 of 1: hydroxymethylglutaryl-CoA reductase (EC 1.1.1.88). Genes: FD25_GL001482 (A0A0R1LHZ9)
  (R)-mevalonate + 2 NAD(+) + CoA = (3S)-3-hydroxy-3-methylglutaryl-CoA + 2 NADH + 2 H(+) [RHEA:14833]

Pathway: (R)-mevalonate degradation (metabolic intermediate metabolism) in Levilactobacillus acidifarinae DSM 19394 = JCM 15949.
